# Polyketide sugar unit biosynthesis - Herbaspirillum frisingense
KEGG pathway hfr00523
Organism: Herbaspirillum frisingense (Prokaryotes > Bacteria > Betaproteobacteria > Herbaspirillum)
Derived from the reference map by orthology, which does not show that the pathway is active here.
Class: Metabolism > Metabolism of terpenoids and polyketides

dTDP-L-Rha biosynthesis, Glc-1P => dTDP-L-Rha (module M00793, complete in this genome):
(1) D-Glucose 1-phosphate => dTDP-glucose. dTTP + D-Glucose 1-phosphate <=> Diphosphate + dTDP-glucose (R02328, EC 2.7.7.24). Catalysed by glucose-1-phosphate thymidylyltransferase: rfbA (G5S34_23295).
(2) dTDP-glucose => dTDP-4-oxo-6-deoxy-D-glucose. dTDP-glucose <=> dTDP-4-oxo-6-deoxy-D-glucose + H2O (R06513, EC 4.2.1.46). Catalysed by dTDP-glucose 4,6-dehydratase: rfbB (G5S34_23290).
(3) dTDP-4-oxo-6-deoxy-D-glucose <=> dTDP-4-dehydro-beta-L-rhamnose (R06514, EC 5.1.3.13). Catalysed by dTDP-4-dehydrorhamnose 3,5-epimerase: rfbC (G5S34_23300).
(4) dTDP-4-dehydro-beta-L-rhamnose => dTDP-L-rhamnose. dTDP-L-rhamnose + NADP+ <=> dTDP-4-dehydro-beta-L-rhamnose + NADPH + H+ (R02777, EC 1.1.1.133). Catalysed by dTDP-4-dehydrorhamnose reductase: rfbD (G5S34_23305).

Modules complete in this genome:
  dTDP-L-Rha biosynthesis, Glc-1P => dTDP-L-Rha (M00793)
